Adenosylcobalamin biosynthesis in Succinivibrio dextrinosolvens

Class: Cofactor biosynthesis. Proteins placed by automatic annotation (unreviewed entries).

Other members. Genes: SAMN04487865_10739 (A0A662ZEB7)
